A KEGG organism pathway
Organism: Flavonifractor plautii (Prokaryotes > Bacteria > Clostridia > Flavonifractor)
The steps and any description are KEGG's general ones. This genome's genes are matched to them by orthology.

## Reactions
* Riboflavin => FMN. ATP + Riboflavin <=> ADP + FMN (R00549, EC 2.7.1.26). Catalysed by riboflavin kinase / FMN adenylyltransferase: A4U99_16440.
* FMN => FAD. ATP + FMN <=> Diphosphate + FAD (R00161, EC 2.7.7.2). Catalysed by riboflavin kinase / FMN adenylyltransferase: A4U99_16440.
* 2,5-Diamino-6-(5-phospho-D-ribosylamino)pyrimidin-4(3H)-one => 2,5-Diamino-6-(5-phospho-D-ribitylamino)pyrimidin-4(3H)-one. 2,5-Diamino-6-(5-phospho-D-ribosylamino)pyrimidin-4(3H)-one + NADH + H+ <=> 2,5-Diamino-6-(5-phospho-D-ribitylamino)pyrimidin-4(3H)-one + NAD+ (R09375, EC 1.1.1.302). Catalysed by 2,5-diamino-6-(ribosylamino)-4(3H)-pyrimidinone 5'-phosphate reductase: A4U99_18140.
* 2,5-Diamino-6-(5-phospho-D-ribosylamino)pyrimidin-4(3H)-one => 2,5-Diamino-6-(5-phospho-D-ribitylamino)pyrimidin-4(3H)-one. 2,5-Diamino-6-(5-phospho-D-ribosylamino)pyrimidin-4(3H)-one + NADPH + H+ <=> 2,5-Diamino-6-(5-phospho-D-ribitylamino)pyrimidin-4(3H)-one + NADP+ (R09376, EC 1.1.1.302). Catalysed by 2,5-diamino-6-(ribosylamino)-4(3H)-pyrimidinone 5'-phosphate reductase: A4U99_18140.
* FMN => Reduced FMN. Reduced FMN + NADP+ <=> FMN + NADPH + H+ (R05706, EC 1.5.1.38). Catalysed by FMN reductase (NADPH): A4U99_00840.
* Dimethylallyl diphosphate => Dimethylallyl phosphate. Dimethylallyl diphosphate + H2O <=> Dimethylallyl phosphate + Orthophosphate (R12896, EC 3.6.1.-). Catalysed by ADP-ribose diphosphatase: A4U99_09965.

This pathway is Riboflavin metabolism - Flavonifractor plautii.
KEGG pathway fpla00740
Class: Metabolism > Metabolism of cofactors and vitamins
